Pathway: RNA degradation - Sphingomonas lindongxini LY29
KEGG pathway slid03018
Organism: Sphingomonas lindongxini LY29 (Prokaryotes > Bacteria > Alphaproteobacteria > Sphingomonadales)
Genes are placed on KEGG's reference pathway by orthology. The organism may not use every step.
Only part of this genome's gene assignments is listed here.
Class: Genetic Information Processing > Folding, sorting and degradation

[Genes]
rho (SH584_07590): transcription termination factor Rho [K03628]
groL (SH584_10375): chaperonin GroEL [K04077; EC 5.6.1.7]
